# RNA biosynthesis > transcriptional regulation > Homeobox  transcription factor superfamily > transcription factor (WOX)

Organism: Chenopodium quinoa
Source: MapMan bin assignment (PLAZA 5.0)

Genes assigned to this bin (12):
AUR62002048, AUR62009597, AUR62012213, AUR62014909, AUR62017610, AUR62031114, AUR62035466, AUR62042276, AUR62043402, LOC110682165, LOC110693812, LOC110699448

Identifier: 15.5.3.6
Parent bin: RNA biosynthesis > transcriptional regulation > Homeobox  transcription factor superfamily
